Organism: Hufsiella arboris. Proteins placed by automatic annotation (unreviewed entries).

Sub-pathway: pyridoxal 5'-phosphate from pyridoxine 5'-phosphate
Step 1 of 1: pyridoxal 5'-phosphate synthase (EC 1.4.3.5). Genes: pdxH (GS399_09435, A0A7K1Y9U9)
  pyridoxine 5'-phosphate + O2 = pyridoxal 5'-phosphate + H2O2 [RHEA:15149]
  pyridoxamine 5'-phosphate + O2 + H2O = pyridoxal 5'-phosphate + H2O2 + NH4(+) [RHEA:15817]

Pathway: pyridoxal 5'-phosphate salvage (cofactor metabolism) in Hufsiella arboris.
